Glycerophospholipid metabolism in Serpentinimonas raichei

Class: Membrane lipid metabolism. Proteins placed by automatic annotation (unreviewed entries).

Member: glycerol-3-phosphate dehydrogenase [NAD(P)(+)] (EC 1.1.1.94); glycerol-3-phosphate dehydrogenase (NAD(+)) (EC 1.1.1.8). Genes: gpsA (SRAA_0843, A0A060NHQ5)
  sn-glycerol 3-phosphate + NAD(+) = dihydroxyacetone phosphate + NADH + H(+) [RHEA:11092]
  sn-glycerol 3-phosphate + NADP(+) = dihydroxyacetone phosphate + NADPH + H(+) [RHEA:11096]
